Cysteine Metabolism in Paenalcaligenes hominis 15S00501
Subsystem of EMBL GEMs Paenalcaligenes hominis 15S00501, a genome-scale metabolic model of Paenalcaligenes hominis 15S00501. It holds 10 reactions and 11 genes.
The model file names no subsystems; reactions are grouped by the subsystem or pathway that their identifiers have in BiGG, VMH, KEGG or MetaCyc, so a group may be only a fragment of its pathway.

reaction | equation | compartment | EC | gene rule | PMID
AMPTASECG: Alanyl aminopeptidase (cys-gly) | Cys-Gly + H2O → L-Cysteine + Glycine | cytosol | 3.4.13.18 | WP_077733353.1 or WP_077733607.1 or WP_077733645.1 | -
AHSERL4: Cysteine synthase  Thiosulfate | O-Acetyl-L-serine + Reduced thioredoxin + Thiosulfate ⇌ Acetate + L-Cysteine + H+ + Sulfite + Oxidized thioredoxin | cytosol | 2.5.1.47, 2.5.1.49, 4.2.99.8 | - | -
CYSDS: Cysteine Desulfhydrase | L-Cysteine + H2O → Hydrogen sulfide + Ammonium + Pyruvate | cytosol | 4.4.1.8 | WP_077734172.1 | -
CYSS_2: Cysteine synthase | O-Acetyl-L-serine + Hydrogen sulfide → Acetate + L-Cysteine | cytosol | 2.5.1.47, 2.5.1.65 | - | -
CYSDSF: Cysteine desulfurase | L-Cysteine → L-Alanine + Sulfur | cytosol | - | WP_077733353.1 | -
SADT2: Sulfate adenyltransferase | ATP + GTP + H2O + Sulfate → Adenosine 5'-phosphosulfate + GDP + Phosphate + Diphosphate | cytosol | 2.7.7.4 | WP_077734101.1 or (WP_077734255.1 and WP_077734256.1) | -
ADSK: Adenylyl-sulfate kinase | Adenosine 5'-phosphosulfate + ATP → ADP + H+ + 3'-Phosphoadenylyl sulfate | cytosol | 2.7.1.25 | WP_077734255.1 and WP_077734256.1 | -
PAPSR: Phosphoadenylyl-sulfate reductase (thioredoxin) | 3'-Phosphoadenylyl sulfate + Reduced thioredoxin → 2 H+ + Adenosine 3',5'-bisphosphate + Sulfite + Oxidized thioredoxin | cytosol | 1.8.4.8 | WP_077733227.1 or WP_077733532.1 | -
BPNT: 3',5'-bisphosphate nucleotidase | H2O + Adenosine 3',5'-bisphosphate → AMP + Phosphate | cytosol | 3.1.3.7 | - | -
SERAT: Serine O-acetyltransferase | Acetyl-CoA + L-Serine ⇌ O-Acetyl-L-serine + CoA | cytosol | 2.3.1.30 | WP_077733031.1 or WP_077734734.1 | -

Genes: WP_077734255.1, WP_077734256.1, WP_077733353.1, WP_077733607.1, WP_077733645.1, WP_077734172.1, WP_077733227.1, WP_077733532.1, WP_077734101.1, WP_077733031.1, WP_077734734.1